A KEGG organism pathway
Organism: Oceanotoga sp. DSM 15011 (Prokaryotes > Bacteria > Thermotogota > Oceanotoga)
Projected from a reference pathway through KEGG orthologs, so not all of it need apply to this organism.
Only part of this genome's gene assignments is listed here.

Reaction sequence 1 (genes listed for only part of it):
1. Cob(II)yrinate a,c diamide => Adenosyl cobyrinate a,c diamide. 2 ATP + 2 Cob(II)yrinate a,c diamide + [Reduced NADPH---hemoprotein reductase] <=> 2 Triphosphate + 2 Adenosyl cobyrinate a,c diamide + [Oxidized NADPH---hemoprotein reductase] (R12184, EC 2.5.1.17). Catalysed by cob(I)alamin adenosyltransferase: OF820_00190; cob(I)alamin adenosyltransferase: OF820_00470, OF820_06660.
2. Adenosyl cobyrinate a,c diamide => Adenosyl cobyrinate hexaamide. Adenosyl cobyrinate a,c diamide + 4 L-Glutamine + 4 ATP + 4 H2O <=> Adenosyl cobyrinate hexaamide + 4 L-Glutamate + 4 Orthophosphate + 4 ADP (R05225, EC 6.3.5.10). Catalysed by adenosylcobyric acid synthase: OF820_00405.
3. Adenosyl cobyrinate hexaamide => Adenosyl cobinamide. ATP + Adenosyl cobyrinate hexaamide + (R)-1-Aminopropan-2-ol <=> ADP + Orthophosphate + Adenosyl cobinamide (R07302, EC 6.3.1.10). Catalysed by adenosylcobinamide-phosphate synthase: cbiB (OF820_00400).
4. Adenosyl cobinamide => Adenosyl cobinamide phosphate. Adenosyl cobinamide + ATP <=> Adenosyl cobinamide phosphate + ADP (R05221, EC 2.7.1.156). Catalysed by adenosylcobinamide kinase / adenosylcobinamide-phosphate guanylyltransferase: OF820_05080. Alternatively: Adenosyl cobinamide + GTP <=> Adenosyl cobinamide phosphate + GDP (R06558, EC 2.7.1.156). Catalysed by adenosylcobinamide kinase / adenosylcobinamide-phosphate guanylyltransferase: OF820_05080.
* Alternative to steps 3-4: Adenosyl cobyrinate hexaamide => Adenosyl cobinamide phosphate. Adenosyl cobyrinate hexaamide + D-1-Aminopropan-2-ol O-phosphate + ATP <=> Adenosyl cobinamide phosphate + ADP + Orthophosphate (R06529, EC 6.3.1.10). Catalysed by adenosylcobinamide-phosphate synthase: cbiB.
5. Adenosyl cobinamide phosphate => Adenosine-GDP-cobinamide. Adenosyl cobinamide phosphate + GTP <=> Adenosine-GDP-cobinamide + Diphosphate (R05222, EC 2.7.7.62). Catalysed by adenosylcobinamide kinase / adenosylcobinamide-phosphate guanylyltransferase: OF820_05080.
6. New starting compound: Dimethylbenzimidazole => N1-(5-Phospho-alpha-D-ribosyl)-5,6-dimethylbenzimidazole. Reaction R04148.
7. N1-(5-Phospho-alpha-D-ribosyl)-5,6-dimethylbenzimidazole => alpha-Ribazole. Reaction R04594.
8. Adenosine-GDP-cobinamide + alpha-Ribazole => Cobamide coenzyme. Reaction R05223.

Further reactions:
* Sirohydrochlorin => Cobalt-sirohydrochlorin. Sirohydrochlorin + Cobalt ion <=> Cobalt-sirohydrochlorin + 2 H+ (R05807, EC 4.99.1.3). Catalysed by sirohydrochlorin cobaltochelatase: OF820_10470.
* Cobalt-factor III => Cobalt-precorrin 4. S-Adenosyl-L-methionine + Cobalt-factor III + Reduced acceptor <=> S-Adenosyl-L-homocysteine + Cobalt-precorrin 4 + Acceptor (R11580, EC 2.1.1.272). Catalysed by precorrin-3B C17-methyltransferase / cobalt-factor III methyltransferase: OF820_00440.
* Cobalt-precorrin 4 => Cobalt-precorrin 5A. Cobalt-precorrin 4 + S-Adenosyl-L-methionine <=> Cobalt-precorrin 5A + S-Adenosyl-L-homocysteine (R05810, EC 2.1.1.271). Catalysed by precorrin-4/cobalt-precorrin-4 C11-methyltransferase: OF820_00450.
* Cobalt-precorrin 8 <=> Cobyrinate (R05814, EC 5.4.99.60). Catalysed by precorrin-8X/cobalt-precorrin-8 methylmutase: OF820_00465.
* Precorrin 3B => Precorrin 4. S-Adenosyl-L-methionine + Precorrin 3B <=> S-Adenosyl-L-homocysteine + Precorrin 4 (R05180, EC 2.1.1.131). Catalysed by precorrin-3B C17-methyltransferase / cobalt-factor III methyltransferase: OF820_00440.
* Precorrin 4 => Precorrin 5. S-Adenosyl-L-methionine + Precorrin 4 <=> S-Adenosyl-L-homocysteine + Precorrin 5 (R05181, EC 2.1.1.133). Catalysed by precorrin-4/cobalt-precorrin-4 C11-methyltransferase: OF820_00450.
* Precorrin 8X <=> Hydrogenobyrinate (R05177, EC 5.4.99.61). Catalysed by precorrin-8X/cobalt-precorrin-8 methylmutase: OF820_00465.
* L-Glutamate => L-Glutamyl-tRNA(Glu). tRNA(Glu) + L-Glutamate + ATP <=> L-Glutamyl-tRNA(Glu) + Diphosphate + AMP (R05578, EC 6.1.1.17, 6.1.1.24). Catalysed by glutamyl-tRNA synthetase: gltX (OF820_05160), gltX (OF820_11630).
* Cob(I)yrinate a,c diamide => Adenosyl cobyrinate a,c diamide. Cob(I)yrinate a,c diamide + ATP <=> Adenosyl cobyrinate a,c diamide + Triphosphate (R05220, EC 2.5.1.17). Catalysed by cob(I)alamin adenosyltransferase: OF820_00190; cob(I)alamin adenosyltransferase: OF820_00470, OF820_06660.
* Cob(I)alamin => Cobamide coenzyme. ATP + Cob(I)alamin <=> Triphosphate + Cobamide coenzyme (R01492, EC 2.5.1.154, 2.5.1.17). Catalysed by cob(I)alamin adenosyltransferase: OF820_00190; ethanolamine utilization cobalamin adenosyltransferase: OF820_03880; cob(I)alamin adenosyltransferase: OF820_00470, OF820_06660.
* Cobinamide => Adenosyl cobinamide. ATP + Cobinamide <=> Triphosphate + Adenosyl cobinamide (R07268, EC 2.5.1.17). Catalysed by cob(I)alamin adenosyltransferase: OF820_00190; cob(I)alamin adenosyltransferase: OF820_00470, OF820_06660.

This pathway is Porphyrin metabolism - Oceanotoga sp. DSM 15011.
KEGG pathway ocs00860
Class: Metabolism > Metabolism of cofactors and vitamins

Porphyrins are a group of chemical compounds with the backbone ring structure consisting of four linked pyrrole units. Metal complexes of porphyrins, as well as those of corrinoids with the one-carbon shorter ring structure, play important biological roles. They include iron-containing heme, magnesium-containing chlorophyll, nickel-containing coenzyme F430 and cobalt-containing cobamide (such as vitamin B12 coenzyme) as shown in this map.
